Organism: Lolium perenne
Source: MapMan bin assignment (PLAZA 5.0)

Genes assigned to this bin (3):
- V3.Lp_chr7_0.1G4450
- V3.Lp_chr1_0G9168
- V3.Lp_chr7_0.1G11056

MapMan bin: Protein biosynthesis > ribosome biogenesis > large ribosomal subunit (LSU) > LSU processome > pre-60S ribosomal subunit nuclear export > NOC export complexes > component NOC2
Identifier: 17.1.2.2.2.1.2
Parent bin: Protein biosynthesis > ribosome biogenesis > large ribosomal subunit (LSU) > LSU processome > pre-60S ribosomal subunit nuclear export > NOC export complexes
